Pathway: Streptomycin biosynthesis - Chloracidobacterium validum
KEGG pathway cvl00521
Organism: Chloracidobacterium validum (Prokaryotes > Bacteria > Acidobacteriota > Chloracidobacterium)
Genes are placed on KEGG's reference pathway by orthology. The organism may not use every step.
Class: Metabolism > Biosynthesis of other secondary metabolites

dTDP-L-Rha biosynthesis, Glc-1P => dTDP-L-Rha (module M00793, complete in this genome):
(1) D-Glucose 1-phosphate => dTDP-glucose. dTTP + D-Glucose 1-phosphate <=> Diphosphate + dTDP-glucose (R02328, EC 2.7.7.24). Catalysed by glucose-1-phosphate thymidylyltransferase: J8C06_06655.
(2) dTDP-glucose => dTDP-4-oxo-6-deoxy-D-glucose. dTDP-glucose <=> dTDP-4-oxo-6-deoxy-D-glucose + H2O (R06513, EC 4.2.1.46). Catalysed by dTDP-glucose 4,6-dehydratase: J8C06_04135, rfbB (J8C06_04375).
(3) dTDP-4-oxo-6-deoxy-D-glucose <=> dTDP-4-dehydro-beta-L-rhamnose (R06514, EC 5.1.3.13). Catalysed by dTDP-4-dehydrorhamnose 3,5-epimerase: rfbC (J8C06_06650), J8C06_14965.
(4) dTDP-4-dehydro-beta-L-rhamnose => dTDP-L-rhamnose. dTDP-L-rhamnose + NADP+ <=> dTDP-4-dehydro-beta-L-rhamnose + NADPH + H+ (R02777, EC 1.1.1.133). Catalysed by dTDP-4-dehydrorhamnose reductase: rfbD (J8C06_06960).

Further reactions:
  D-Glucose 6-phosphate <=> 1D-myo-Inositol 3-phosphate (R07324, EC 5.5.1.4). Catalysed by myo-inositol-1-phosphate synthase: J8C06_02510.
  1D-myo-Inositol 3-phosphate => myo-Inositol. 1D-myo-Inositol 3-phosphate + H2O <=> myo-Inositol + Orthophosphate (R01187, EC 3.1.3.25). Catalysed by myo-inositol-1(or 4)-monophosphatase: J8C06_15005.
  D-Glucose => D-Glucose 6-phosphate. ATP + D-Glucose <=> ADP + D-Glucose 6-phosphate (R00299, EC 2.7.1.2). Catalysed by glucokinase: glk (J8C06_05590).

Modules complete in this genome:
  dTDP-L-Rha biosynthesis, Glc-1P => dTDP-L-Rha (M00793)
